EMBL GEMs Acidimicrobium ferrooxidans DSM 10331: Redox Metabolism
Organism: Acidimicrobium ferrooxidans DSM 10331
4 reactions and 3 genes.
The model file names no subsystems; reactions are grouped by the subsystem or pathway that their identifiers have in BiGG, VMH, KEGG or MetaCyc, so a group may be only a fragment of its pathway.

- Mycothiol (reduced) + Bimane -> 2 H+ + Bimane conjugated mycothiol (mtb) in the cytosol. BMNMSHS, no gene assigned.
- ATP + L-Cysteine + 1D-myo-inositol 2-deoxy-D-glucopyranoside -> AMP + 2 H+ + Diphosphate + Cys-1D-myo-inositol 2-deoxy-D-glucopyranoside in the cytosol. Cys-1D-myo-inositol 2-deoxy-D-glucopyranoside synthase, encoded by WP_015798647.1.
- Hydrogen peroxide + Methanol -> Formaldehyde + 2 H2O in the cytosol. Peroxidase (multiple substrates) (EC 1.11.1.7), encoded by WP_083769122.1.
- Formaldehyde + H2O + NAD+ -> Formate + 2 H+ + NADH in the cytosol. Aldehyde dehydrogenase  formaldehyde  NAD (EC 1.2.1.46), encoded by WP_015797739.1.

Genes: WP_015797739.1, WP_015798647.1, WP_083769122.1